KDO(2)-lipid A biosynthesis in Veronia nyctiphanis

Class: Glycolipid biosynthesis. Proteins placed by automatic annotation (unreviewed entries).

Sub-pathway: KDO(2)-lipid A from CMP-3-deoxy-D-manno-octulosonate and lipid IV(A)
Step 4 of 4: acyl-Kdo2-lipid IVA acyltransferase (EC 2.3.1.243). Genes: msbB (CS022_09685, A0A4Q0YQZ1)
  an alpha-Kdo-(2->4)-alpha-Kdo-(2->6)-(acyl)-lipid IVA + a fatty acyl-[ACP] = an alpha-Kdo-(2->4)-alpha-Kdo-(2->6)-lipid A + holo-[ACP] [RHEA:69400]

Not placed at a step:
Other members. Genes: acpP (CS022_01530, A0A4Q0YVI6)
